Class I MHC mediated antigen processing & presentation

Organism: Xenopus tropicalis
Source: Reactome R-XTR-983169; GO: antigen processing and presentation of peptide antigen via MHC class I (GO:0002474)

Inferred computationally, by protein orthology, from the curated human pathway; names of forms and residue numbers follow that pathway's proteins.

Evidence (PubMed): 17055423, 8717519, 18243674, 12495737, 17145306, 18926908, 18641646

Parent pathway: Adaptive Immune System
Child pathways:
- Antigen processing: Ubiquitination & Proteasome degradation
- Antigen Presentation: Folding, assembly and peptide loading of class I MHC
- Antigen processing-Cross presentation

Genes (sub-pathways included) (207): A0A6I8RP42, A0A6I8SWC6, A0A803JBZ8, A0A803JDH3, LOC100485429, LOC100490728, LOC100494132, LOC105948225, XB5960289, anapc1, anapc10, anapc11, anapc13, anapc2, anapc4, anapc5, anapc7, arel1, arih2, asb1, asb11, asb12, asb2, asb5, asb6, asb9, atg7, blmh, btbd6, btrc, canx, ccnf, cd36, cdc16, cdc20, cdc23, cdc26, cdc27, cdc34, cul1, cul2, cul3, cul5, cyba, cybb, dcaf1, det1, elob, eloc, erap1, fbxo10, fbxo11, fbxo15, fbxo2, fbxo21, fbxo22, fbxo27, fbxo30, fbxo31, fbxo32, fbxo4, fbxo40, fbxo41, fbxo44, fbxo7, fbxw4, fbxw7, fbxw9, fzr1, gan, hectd3, herc2, herc3, herc4, herc6, hspa5, itch, itgav, itgb5, kbtbd7, kbtbd8, kctd6, kctd7, klhl11, klhl13, klhl2, klhl21, klhl41, klhl5, lmo7, lnpep, lnx1, lrrc41, ltn1, mex3c, mgrn1, mhc1-uba13.5, mhc1-uda, mib2, mkrn1, mr1l, mrc1, mrc2, mylip, ncf1, ncf2, ncf4, npepps, pafah1b1, psma1, psma2, psma3, psma4, psma5, psma6, psma7, psmb1, psmb2, psmc1, psmc2, psmc3, psmc4, psmc5, psmc6, psmd1, psmd11, psmd12, psmd13, psmd14, psmd2, psmd3, psmd6, psmd7, psmd8, rbbp6, rbx1, rchy1, rnf111, rnf114, rnf115, rnf123, rnf126, rnf138, rnf14.2, rnf144b, rnf182, rnf19a, rnf19b, rnf213.2, rnf214, rnf217, rnf220, rnf34, rnf4, rnf7, rps27a, sh3rf1, siah1, siah2, smurf1, smurf2, socs1, socs3, spsb4, stub1, thop1, tpp2, traf7, traip, trim36, trim37, trim50, trim63, trim71, trim9, trip12, uba1, uba3, uba5, uba52, uba6, ubac1, ubc, ube2a, ube2b, ube2d4, ube2e3, ube2g2, ube2h, ube2l3, ube2n, ube2r2, ube2u, ube2z, ube3b, ube3c, ube3d, ube4a, ubox5, ubr1, ufl1, unkl, wsb1, wwp1, xnf7, znrf1, znrf2